Pathway: Cadherin signaling - Anomalospiza imberbis (cuckoo-finch)
KEGG pathway aib04519
Organism: Anomalospiza imberbis (cuckoo-finch) (Eukaryotes > Animals > Birds > Passeriformes)
Genes are placed on KEGG's reference pathway by orthology. The organism may not use every step.
Only part of this genome's gene assignments is listed here.

Interactions and regulation (reference wiring, genes placed by orthology)
* Key: -> activation, -| inhibition, => induced expression, =| repressed expression, --- binding, -+- dissociation, ..> indirect effect, -/- lost interaction, ... state change.
* the complex of BRK1 + CYFIP1/CYFIP2 -> ARPC5 group (ARPC5, ARPC5L, ARPC4, ARPC3, ARPC1A, ARPC1B, ACTR3B, ACTR3, ACTR2, ARPC2)
* ARPC5 group -> ACTB/ACTG1/137482130 [ACTB_G1]
* WNT16 group (WNT16, WNT4, WNT1, WNT2B, WNT2, WNT5A, WNT6, WNT10A, WNT11, WNT9B, 137486983 [WNT1], 137482365 [WNT11]) -> the complex of LRP6/LRP5 + FZD10 group (FZD10, FZD9, FZD2, FZD8, FZD5, FZD3, FZD7, FZD1, FZD4, FZD6)
* the complex of LRP6/LRP5 + FZD10 group -> DVL1/DVL3
* DVL1/DVL3 -| the complex of GSK3B + AXIN1/AXIN2 + APC2/APC
* CDH4 group (CDH4, CDH5, CDH11, CDH12, CDH15, CDH23, 137481491 [CDH3], 137481492 [CDH1]) -+- CTNND1/CTNND2; CTNNB1
* CTNND1/CTNND2 -> VAV3/VAV2
* CTNND1/CTNND2 -| RHOA
* VAV3/VAV2 -> CDC42; RAC2
* RHOA -> ROCK1/ROCK2
* ROCK1/ROCK2 -> CHUK/IKBKB/IKBKG (indirect effect)
* CHUK/IKBKB/IKBKG phosphorylates NFKBIA
* NFKBIA -+- the complex of NFKB1 + RELA
* CTNNB1 -> CTNNB1 (indirect effect)
* CTNNB1 -+- CTNNA2/CTNNA3/CTNNA1
* CTNNB1 -> the complex of TCF7 + EP300/CREBBP
* CTNNA2/CTNNA3/CTNNA1 -| CHUK/IKBKB/IKBKG
* GSK3B -| CTNNB1 (phosphorylation)
* AXIN1/AXIN2 -> the complex of GSK3B + APC2/APC + CSNK1A1
* CDH4 group --- CTNNB1; JUP; CTNND1/CTNND2
* CDH4 group -> EGFR/ERBB2; FGFR1; MET; FLT4/KDR; IGF1R; PDGFRA/PDGFRB
* CTNND1/CTNND2 -> ARHGAP35
* ARHGAP35 -| RHOA
* JUP --- CTNNA2/CTNNA3/CTNNA1
* CTNNA2/CTNNA3/CTNNA1 --- WTIP/LIMD1; ACTB/ACTG1/137482130 [ACTB_G1]; AFDN group (AFDN, VCL, ACTN1, 137466360 [ACTN1_4])
* CTNNA2/CTNNA3/CTNNA1 -> NF2/137485695 [NF2]
* WTIP/LIMD1 -> WWTR1 (indirect effect)
* WTIP/LIMD1 -| LATS2/LATS1
* LATS2/LATS1 -| WWTR1 (phosphorylation)
* AFDN group --- ACTB/ACTG1/137482130 [ACTB_G1]
* CTNNB1 --- CTNNA2/CTNNA3/CTNNA1
* NF2/137485695 [NF2] -> SAV1
* SAV1 -> LATS2/LATS1 (phosphorylation)
* PCDH20 group (PCDH20, PCDH9, PCDH7, PCDH11X, PCDH1) -| PPP1CB/PPP1CA/PPP1CC; CTNNB1
* PCDH19 -> the complex of GSK3B + APC2/APC + CSNK1A1 (indirect effect)
* TAOK3/TAOK1 -> MAP2K3 (phosphorylation)
* MAP2K3 -> MAPK13 group (MAPK13, MAPK14, MAPK12, MAPK11) (phosphorylation)
* MAPK13 group -> TAOK3/TAOK1
* EGFR/ERBB2 -> RRAS2 group (RRAS2, MRAS, KRAS, NRAS) (indirect effect)
* RRAS2 group -> RAF1
* RAF1 -> MAP2K1/MAP2K2 (phosphorylation)
* MAP2K1/MAP2K2 -> MAPK1 (phosphorylation)
* PCDH19 --- GABRA5 group (GABRA5, GABRA2, GABRA4, GABRA6, GABRA1, GABRB3, GABRB1, GABRB2, GABRD, GABRG3, GABRG1, GABRG2, 137482710 [GABRA], 137478146 [GABRP], 137482845 [GABRP], 137482785 [GABRQ]); the complex of BRK1 + CYFIP1/CYFIP2
* the complex of BRK1 + CYFIP1/CYFIP2 -> ARPC5 group
* ACTB/ACTG1/137482130 [ACTB_G1] -> GABRA5 group (indirect effect)
* SHOC2 -> RRAS2 group
* PCDH15 --- CDH23
* CDH23 --- USH1C/USH1G
* USH1C/USH1G --- MYO7A
* CDH23 --- PCDH15
* PCDH15 --- the complex of LHFPL5 group (LHFPL5, LHFPL2, LHFPL6, LHFPL3, LHFPL4) + TMIE + TMC1 group (TMC1, TMC3, TMC2, TMC5, TMC7, TMC6) + CIB2
* WNT16 group -> the complex of LRP6/LRP5 + FZD10 group
* the complex of LRP6/LRP5 + FZD10 group -> CTNNB1 (indirect effect)
* CTNNB1 -> the complex of TCF7 + EP300/CREBBP
* JUP -| CTNNB1
* the complex of PKP3 + DSP + JUP --- DES
* DCHS1 --- FAT4
* FAT4 --- AMOTL1/AMOTL2; the complex of MPDZ + PALS1; ATN1
* CELSR3/CELSR2/CELSR1 --- the complex of CELSR3/CELSR2/CELSR1 + VANGL2/VANGL1
* VANGL2/VANGL1 -> PRICKLE1/PRICKLE2
* WNT5A/WNT11/137482365 [WNT11] -> the complex of CELSR3/CELSR2/CELSR1 + FZD10 group
* the complex of CELSR3/CELSR2/CELSR1 + FZD10 group -> the complex of DVL1/DVL3 + ANKRD6
* the complex of DVL1/DVL3 + ANKRD6 -> DAAM2/DAAM1
* the complex of DVL1/DVL3 + ANKRD6 -> RAC2 (indirect effect)
* DAAM2/DAAM1 -+- RHOA
* RHOA -> MAPK10/MAPK8/MAPK9 (indirect effect)
* RAC2 -> MAPK10/MAPK8/MAPK9 (indirect effect)

Genes
* WNT2B (137462765): wingless-type MMTV integration site family, member 2 [K00182]
* WNT2 (137473860): wingless-type MMTV integration site family, member 2 [K00182]
* WNT4 (137461972): wingless-type MMTV integration site family, member 4 [K00408]
* WNT5A (137480639): wingless-type MMTV integration site family, member 5 [K00444]
* WNT6 (137477014): wingless-type MMTV integration site family, member 6 [K00445]
* WNT9B (137486768): protein Wnt-9b [K01064]
* WNT10A (137477015): wingless-type MMTV integration site family, member 10 [K01357]
* WNT11 (137468742): wingless-type MMTV integration site family, member 11 [K01384]
* 137482365: wingless-type MMTV integration site family, member 11 [K01384]
* WNT16 (137473846): wingless-type MMTV integration site family, member 16 [K01558]
* APC2 (137463170): adenomatosis polyposis coli protein [K02085]
* APC (137464334): adenomatosis polyposis coli protein [K02085]
* CTNNB1 (137482302): catenin beta 1 [K02105]
* AXIN1 (137483503): axin 1 [K02157]
* FZD2 (137486613): frizzled 2 [K02235]
* FZD3 (137470106): frizzled 3 [K02329]
* DVL1 (137461897): segment polarity protein dishevelled [K02353]
* DVL3 (137479845): segment polarity protein dishevelled [K02353]
* FZD4 (137469131): frizzled 4 [K02354]
* FZD8 (137462922): frizzled 5/8 [K02375]
* FZD5 (137477267): frizzled 5/8 [K02375]
* FZD6 (137470276): frizzled 6 [K02376]
* FZD7 (137477283): frizzled 1/7 [K02432]
* FZD1 (137486235): frizzled 1/7 [K02432]
* NFKB1 (137472414): nuclear factor NF-kappa-B p105 subunit [K02580]
* TCF7 (137483010): transcription factor 7 [K02620]
* FZD10 (137484484): frizzled 9/10 [K02842]
* FZD9 (137485541): frizzled 9/10 [K02842]
* LRP6 (137474122): low density lipoprotein receptor-related protein 5/6 [K03068]
* LRP5 (137475927): low density lipoprotein receptor-related protein 5/6 [K03068]
* GSK3B (137469328): glycogen synthase kinase 3 beta [K03083; EC 2.7.11.26]
* 137486983: wingless-type MMTV integration site family, member 1 [K03209]
* WNT1 (137486984): wingless-type MMTV integration site family, member 1 [K03209]
* EGFR (137481011): epidermal growth factor receptor [K04361; EC 2.7.10.1]
* FGFR1 (137463441): fibroblast growth factor receptor 1 [K04362; EC 2.7.10.1]
* PDGFRA (137472075): platelet-derived growth factor receptor alpha [K04363; EC 2.7.10.1]
* RAF1 (137480463): RAF proto-oncogene serine/threonine-protein kinase [K04366; EC 2.7.11.1]
* MAP2K1 (137481677): mitogen-activated protein kinase kinase 1 [K04368; EC 2.7.12.2]
* MAP2K2 (137463218): mitogen-activated protein kinase kinase 2 [K04369; EC 2.7.12.2]
* MAPK1 (137484742): mitogen-activated protein kinase 1/3 [K04371; EC 2.7.11.24]
* AXIN2 (137485476): axin 2 [K04385]
* CDC42 (137461970): cell division control protein 42 [K04393]
* TAOK3 (137484796): thousand and one amino acid protein kinase [K04429; EC 2.7.11.1]
* TAOK1 (137485793): thousand and one amino acid protein kinase [K04429; EC 2.7.11.1]
* MAP2K3 (137483803): mitogen-activated protein kinase kinase 3 [K04432; EC 2.7.12.2]
* MAPK10 (137472527): mitogen-activated protein kinase 8/9/10 (c-Jun N-terminal kinase) [K04440; EC 2.7.11.24]
* MAPK8 (137478050): mitogen-activated protein kinase 8/9/10 (c-Jun N-terminal kinase) [K04440; EC 2.7.11.24]
* MAPK9 (137483061): mitogen-activated protein kinase 8/9/10 (c-Jun N-terminal kinase) [K04440; EC 2.7.11.24]
* MAPK13 (137462651): p38 MAP kinase [K04441; EC 2.7.11.24]
* MAPK14 (137462653): p38 MAP kinase [K04441; EC 2.7.11.24]
* MAPK12 (137473812): p38 MAP kinase [K04441; EC 2.7.11.24]
* MAPK11 (137473814): p38 MAP kinase [K04441; EC 2.7.11.24]
* CHUK (137477781): inhibitor of nuclear factor kappa-B kinase subunit alpha [K04467; EC 2.7.11.10]
* EP300 (137474624): E1A/CREB-binding protein [K04498; EC 2.3.1.48]
* CREBBP (137483482): E1A/CREB-binding protein [K04498; EC 2.3.1.48]
* PSEN1 (137475716): presenilin 1 [K04505; EC 3.4.23.-]
* VANGL2 (137463767): vang-like [K04510]
* VANGL1 (137469342): vang-like [K04510]
* PRICKLE1 (137473914): prickle [K04511]
* PRICKLE2 (137480814): prickle [K04511]
* DAAM2 (137471304): dishevelled associated activator of morphogenesis [K04512]
* DAAM1 (137475131): dishevelled associated activator of morphogenesis [K04512]
* RHOA (137480620): Ras homolog gene family, member A [K04513]
* ROCK1 (137474483): Rho-associated protein kinase 1 [K04514; EC 2.7.11.39]
* PSEN2 (137471537): presenilin 2 [K04522; EC 3.4.23.-]
* CELSR1 (137473776): cadherin EGF LAG seven-pass G-type receptor 1 [K04600]
* CELSR2 (137462734): cadherin EGF LAG seven-pass G-type receptor 2 [K04601]
* CELSR3 (137480667): cadherin EGF LAG seven-pass G-type receptor 3 [K04602]
* NFKBIA (137475537): NF-kappa-B inhibitor alpha [K04734]
* RELA (137467128): transcription factor p65 [K04735]
* SCN5A (137463839): voltage-gated sodium channel type V alpha [K04838]
* SCN2B (137461981): voltage-gated sodium channel type II beta [K04846]
* SCN3B (137462000): voltage-gated sodium channel type III beta [K04847]
* SCN4B (137461987): voltage-gated sodium channel type IV beta [K04848]
* ERBB2 (137486748): receptor tyrosine-protein kinase erbB-2 [K05083; EC 2.7.10.1]
* IGF1R (137481748): insulin-like growth factor 1 receptor [K05087; EC 2.7.10.1]
* PDGFRB (137483095): platelet-derived growth factor receptor beta [K05089; EC 2.7.10.1]
* FLT4 (137483076): FMS-like tyrosine kinase 4 [K05097; EC 2.7.10.1]
* KDR (137472076): kinase insert domain protein receptor [K05098; EC 2.7.10.1]
* MET (137473863): proto-oncogene tyrosine-protein kinase Met [K05099; EC 2.7.10.1]
* RYK (137480164): RYK receptor-like tyrosine kinase [K05128; EC 2.7.10.1]
* GABRA5 (137469692): gamma-aminobutyric acid receptor subunit alpha [K05175]
* GABRA2 (137472890): gamma-aminobutyric acid receptor subunit alpha [K05175]
* GABRA4 (137472894): gamma-aminobutyric acid receptor subunit alpha [K05175]
* 137482710: gamma-aminobutyric acid receptor subunit alpha [K05175]
* GABRA6 (137482957): gamma-aminobutyric acid receptor subunit alpha [K05175]
* GABRA1 (137482959): gamma-aminobutyric acid receptor subunit alpha [K05175]
* GABRB3 (137469693): gamma-aminobutyric acid receptor subunit beta [K05181]
* GABRB1 (137472895): gamma-aminobutyric acid receptor subunit beta [K05181]
* GABRB2 (137482971): gamma-aminobutyric acid receptor subunit beta [K05181]
* GABRD (137461728): gamma-aminobutyric acid receptor subunit delta [K05184]
* GABRG3 (137469694): gamma-aminobutyric acid receptor subunit gamma [K05186]
* GABRG1 (137472889): gamma-aminobutyric acid receptor subunit gamma [K05186]
* GABRG2 (137482958): gamma-aminobutyric acid receptor subunit gamma [K05186]
* 137478146: gamma-aminobutyric acid receptor subunit pi-like isoform X1 [K05189]
* 137482845: gamma-aminobutyric acid receptor subunit pi-like isoform X1 [K05189]
* 137482785: gamma-aminobutyric acid receptor subunit theta [K05192]
* ATN1 (137469748): atrophin-1 (dentatorubral-pallidoluysian atrophy protein) [K05626]
* 137481492: cadherin 1, type 1, E-cadherin [K05689]
* CTNND1 (137476288): catenin (cadherin-associated protein), delta 1 [K05690]
* CTNNA2 (137473206): catenin alpha [K05691]
* CTNNA3 (137477703): catenin alpha [K05691]
* CTNNA1 (137482876): catenin alpha [K05691]
* 137482130: actin beta/gamma 1 [K05692]
* ACTB (137483778): actin beta/gamma 1 [K05692]
* ACTG1 (137485415): actin beta/gamma 1 [K05692]
* 137466360: actinin alpha 1/4 [K05699]
* ACTN1 (137475667): actinin alpha 1/4 [K05699]
* VCL (137478512): vinculin [K05700]
* AFDN (137471120): afadin [K05702]
* PTK2 (137468327): focal adhesion kinase 1 [K05725; EC 2.7.10.2]
* VAV3 (137479287): guanine nucleotide exchange factor VAV [K05730]
* VAV2 (137486120): guanine nucleotide exchange factor VAV [K05730]
* ARHGAP35 (137467460): glucocorticoid receptor DNA-binding factor 1 [K05732]
* ENAH (137471510): enabled [K05746]
* CYFIP1 (137469684): cytoplasmic FMR1 interacting protein [K05749]
* CYFIP2 (137483153): cytoplasmic FMR1 interacting protein [K05749]
* BRK1 (137480627): chromosome 3 open reading frame 10 [K05752]
* ARPC5 (137479203): actin related protein 2/3 complex, subunit 5 [K05754]
* ARPC5L (137486024): actin related protein 2/3 complex, subunit 5 [K05754]
* ARPC4 (137480750): actin related protein 2/3 complex, subunit 4 [K05755]
* ARPC3 (137484553): actin related protein 2/3 complex, subunit 3 [K05756]
* ARPC1A (137483792): actin related protein 2/3 complex, subunit 1A/1B [K05757]
* ARPC1B (137483793): actin related protein 2/3 complex, subunit 1A/1B [K05757]
* ARPC2 (137476999): actin related protein 2/3 complex, subunit 2 [K05758]
* PALS1 (137475642): MAGUK p55 subfamily member 5 [K06091]
* MPDZ (137464784): multiple PDZ domain protein [K06095]
* AMOTL1 (137469085): angiomotin like [K06104]
* AMOTL2 (137480162): angiomotin like [K06104]
* NCSTN (137463704): nicastrin [K06171]
* APH1A (137463676): gamma-secretase subunit APH-1 [K06172]
* 137464802: gamma-secretase subunit APH-1 [K06172]
* PPP1CB (137471309): serine/threonine-protein phosphatase PP1 catalytic subunit [K06269; EC 3.1.3.16]
* PPP1CA (137476212): serine/threonine-protein phosphatase PP1 catalytic subunit [K06269; EC 3.1.3.16]
* PPP1CC (137484575): serine/threonine-protein phosphatase PP1 catalytic subunit [K06269; EC 3.1.3.16]
* CDH5 (137481000): cadherin 5, type 2, VE-cadherin [K06533]
* YWHAE (137485723): 14-3-3 protein epsilon [K06630]
* ADAM10 (137482004): disintegrin and metalloproteinase domain-containing protein 10 [K06704; EC 3.4.24.81]
* 137481491: cadherin 3, type 1, P-cadherin [K06796]
* CDH4 (137484251): cadherin 4, type 1, R-cadherin [K06797]
* CDH11 (137480993): cadherin 11, type 2, OB-cadherin [K06803]
* CDH12 (137477894): cadherin 12, type 2, N-cadherin 2 [K06804]
* CDH15 (137481453): cadherin 15, M-cadherin [K06809]
* CDH23 (137477752): cadherin 23 [K06813]
* IKBKB (137463396): inhibitor of nuclear factor kappa-B kinase subunit beta [K07209; EC 2.7.11.10]
* IKBKG (137466514): inhibitor of nuclear factor kappa-B kinase subunit gamma [K07210]
* GJA1 (137470738): gap junction alpha-1 protein [K07372]
* DES (137477041): desmin [K07610]
* KRAS (137474296): GTPase KRas [K07827]
* NRAS (137462639): GTPase NRas [K07828]
* RRAS2 (137476092): Ras-related protein R-Ras2 [K07830]
* MRAS (137476963): Ras-related protein M-Ras [K07831]
* RAC2 (137474535): Ras-related C3 botulinum toxin substrate 2 [K07860]
* LATS2 (137468998): serine/threonine-protein kinase LATS1/2 [K08791; EC 2.7.11.1]
* LATS1 (137470838): serine/threonine-protein kinase LATS1/2 [K08791; EC 2.7.11.1]
* CSNK1A1 (137483268): casein kinase 1, alpha [K08957; EC 2.7.11.1]
* JUP (137486804): junction plakoglobin [K10056]
* MYO7A (137469186): myosin VIIa [K10359]
* DSP (137478815): desmoplakin [K10381]
* YWHAQ (137470308): 14-3-3 protein beta/theta/zeta [K16197]
* YWHAZ (137470445): 14-3-3 protein beta/theta/zeta [K16197]
* YWHAB (137484036): 14-3-3 protein beta/theta/zeta [K16197]
* YWHAH (137484870): 14-3-3 protein gamma/eta [K16198]
* YWHAG (137485664): 14-3-3 protein gamma/eta [K16198]
* PCDH20 (137469510): protocadherin delta 1 [K16498]
* PCDH9 (137469511): protocadherin delta 1 [K16498]
* PCDH7 (137473111): protocadherin delta 1 [K16498]
* PCDH11X (137482307): protocadherin delta 1 [K16498]
* PCDH1 (137482869): protocadherin delta 1 [K16498]
* PCDH15 (137477811): protocadherin-15 [K16500]
* DCHS1 (137467482): protocadherin-16 [K16507]
* FAT4 (137472624): protocadherin Fat 4 [K16669]
* WTIP (137481020): LIM domain-containing protein [K16682]
* LIMD1 (137482109): LIM domain-containing protein [K16682]
* NF2 (137484942): merlin [K16684]
* 137485695: merlin [K16684]
* SAV1 (137476538): scaffold protein salvador [K16686]
* WWTR1 (137479648): WW domain-containing transcription regulator protein 1 [K16820]
* ACTR2 (137471809): actin-related protein 2 [K17260]
* ROCK2 (137470291): Rho-associated protein kinase 2 [K17388; EC 2.7.11.39]
* ACTR3B (137463616): actin-related protein 3 [K18584]
* ACTR3 (137476856): actin-related protein 3 [K18584]
* SHOC2 (137478290): leucine-rich repeat protein SHOC2 [K19613]
* ANKRD6 (137470556): ankyrin repeat domain-containing protein 6 [K21435]
* USH1C (137476063): harmonin [K21877]
* USH1G (137485197): Usher syndrome type-1G protein [K21878]
* TMC1 (137464515): transmembrane channel-like protein [K21988]
* TMC3 (137481855): transmembrane channel-like protein [K21988]
* TMC2 (137482464): transmembrane channel-like protein [K21988]
* TMC5 (137483630): transmembrane channel-like protein [K21988]
* TMC7 (137483632): transmembrane channel-like protein [K21988]
* TMC6 (137485372): transmembrane channel-like protein [K21988]
* CTNND2 (137477562): catenin delta-2 [K23491]
* CIB2 (137482195): calcium and integrin-binding protein 2 [K23837]
* LHFPL5 (137462655): LHFPL tetraspan subfamily member protein [K23893]
* LHFPL2 (137464817): LHFPL tetraspan subfamily member protein [K23893]
* LHFPL6 (137469384): LHFPL tetraspan subfamily member protein [K23893]
* LHFPL3 (137473744): LHFPL tetraspan subfamily member protein [K23893]
* LHFPL4 (137480751): LHFPL tetraspan subfamily member protein [K23893]
* TMIE (137464810): transmembrane inner ear expressed protein [K23907]
* PCDH19 (137482298): protocadherin-19, delta 2 [K28837]
* PKP3 (137476243): plakophilin 3 [K28841]
